Organism: Photobacterium marinum. Proteins placed by automatic annotation (unreviewed entries).

Sub-pathway: sn-glycerol 3-phosphate from glycerol
Step 1 of 1: glycerol kinase (EC 2.7.1.30). Genes: glpK (C942_03049, L8J514)
  glycerol + ATP = sn-glycerol 3-phosphate + ADP + H(+) [RHEA:21644]

Sub-pathway: glycerone phosphate from sn-glycerol 3-phosphate (anaerobic route)
Step 1 of 1: glycerol-3-phosphate dehydrogenase (EC 1.1.5.3). Genes: C942_01908 (L8J9F3), glpB (C942_01909, L8JBA7)
  a quinone + sn-glycerol 3-phosphate = dihydroxyacetone phosphate + a quinol [RHEA:18977]

Pathway: glycerol degradation via glycerol kinase pathway (polyol metabolism) in Photobacterium marinum.
